Organism: Candidatus Desulfobacillus denitrificans, genome GCA_017347485.1 (Betaproteobacteria); 6 of 8 orthologous groups of one pathway present.

- Zwf, Glucose-6-phosphate dehydrogenase (COG0364; EC 1.1.1.49): DSYM_09670 (BBO20268.1, 457 aa)
  D-glucose 6-phosphate + NADP(+) = 6-phospho-D-glucono-1,5-lactone + NADPH + H(+)
- Pgl, 6-phosphogluconolactonase (COG0363; EC 3.1.1.31): DSYM_09640 (BBO20265.1, 168 aa)
  6-phospho-D-glucono-1,5-lactone + H2O = 6-phospho-D-gluconate + H(+)
- Rpe, Ribulose-5-phosphate 3-epimerase (COG0036; EC 5.1.3.1): DSYM_06720 (BBO19973.1, 227 aa)
  D-ribulose 5-phosphate = D-xylulose 5-phosphate
- RpiA, Ribose 5-phosphate isomerase A (COG0120; EC 5.3.1.6): DSYM_24790 (BBO21780.1, 220 aa)
  aldehydo-D-ribose 5-phosphate = D-ribulose 5-phosphate
- TktA, Transketolase (COG0021; EC 2.2.1.1): DSYM_24940 (BBO21795.1, 674 aa)
  D-sedoheptulose 7-phosphate + D-glyceraldehyde 3-phosphate = aldehydo-D-ribose 5-phosphate + D-xylulose 5-phosphate
- TalB, Transaldolase (COG0176; EC 2.2.1.2): DSYM_09660 (BBO20267.1, 358 aa)
  D-sedoheptulose 7-phosphate + D-glyceraldehyde 3-phosphate = D-erythrose 4-phosphate + beta-D-fructose 6-phosphate
Not found in this genome: Gnd (COG0362), RpiB (COG0698)

Pathway or system: Pentose phosphate pathway.
